7-cyano-7-deazaguanine biosynthesis in Micromonospora olivasterospora

Class: Purine metabolism. Proteins placed by automatic annotation (unreviewed entries).

Member: 6-carboxytetrahydropterin synthase (EC 4.1.2.50). Genes: JD77_02070 (Q2MFZ0), JD77_05389 (A0A562IID0)
  7,8-dihydroneopterin 3'-triphosphate + H2O = 6-carboxy-5,6,7,8-tetrahydropterin + triphosphate + acetaldehyde + 2 H(+) [RHEA:27966]
Member: 7-carboxy-7-deazaguanine synthase (EC 4.3.99.3). Genes: queE (JD77_02069, Q2MFY9)
  6-carboxy-5,6,7,8-tetrahydropterin + H(+) = 7-carboxy-7-carbaguanine + NH4(+) [RHEA:27974]
Member: 7-cyano-7-deazaguanine synthase (EC 6.3.4.20). Genes: queC (JD77_02068, Q2MFY8)
  7-carboxy-7-carbaguanine + NH4(+) + 2 ATP = 7-cyano-7-carbaguanine + 2 AMP + 2 diphosphate + 2 H(+) [RHEA:27982]
